Path2Models BMID000000140988: Naphthalene degradation
Organism: Postia placenta (strain ATCC 44394 / Madison 698-R)
1 reaction and 7 genes.
The model assigns no subsystems; reactions are grouped by the KEGG pathway of their KEGG reaction, so a group may be only a fragment of its pathway. Arrows are two-way because the pipeline did not curate directions.

reaction | equation | compartment | EC | gene rule | PMID
salicylate,NADH:oxygen oxidoreductase (1-hydroxylating, decarboxylating) | 2 H(+) + NADH(2-) + salicylate + dioxygen <-> CO(2) + catechol + H2O + NAD(+) | intracellular | 1.14.13.1 | POSPLDRAFT_102649 or POSPLDRAFT_105326 or POSPLDRAFT_22746 or POSPLDRAFT_23052 or POSPLDRAFT_32625 or POSPLDRAFT_40396 or POSPLDRAFT_87724 | -